Organism: Musa acuminata
Source: BananaCyc enzyme list, placed on PMN pathways by enzyme name (computationally predicted pathway/genome database)

Reactions in order:
1. L-aspartate + IMP + GTP => adenylosuccinate + phosphate + GDP + 2 H+ (EC 6.3.4.4)
   enzyme: adenylosuccinate synthetase, encoded by MA11_G14500, MA01_G16270
2. adenylosuccinate => AMP + fumarate (EC 4.3.2.2)
   enzyme: adenylosuccinate lyase, encoded by MA08_G03710
3. ATP + AMP <=> 2 ADP (EC 2.7.4.3)
   enzyme: adenylate kinase, encoded by MA10_G03930, MA10_G16590, MA11_G01510, MA11_G08400, MA01_G11180, MA06_G13910, MA06_G30180, MA06_G30200, MA02_G02660, MA07_G24940, MA04_G04190, MA08_G34410, MA09_G24320

Genes (16): MA11_G14500, MA01_G16270, MA08_G03710, MA10_G03930, MA10_G16590, MA11_G01510, MA11_G08400, MA01_G11180, MA06_G13910, MA06_G30180, MA06_G30200, MA02_G02660, MA07_G24940, MA04_G04190, MA08_G34410, MA09_G24320

This is the pathway adenosine ribonucleotides de novo biosynthesis

Identifier: PWY-7219
Pathway class: Purine Riboucleotide De Novo Biosynthesis
Part of: superpathway of purine nucleotides de novo biosynthesis I; superpathway of adenosine nucleotides de novo biosynthesis I
Linked pathways: IMP -> Inosine-5'-phosphate Biosynthesis; L-aspartate -> L-aspartate biosynthesis; ADP -> ATP biosynthesis -> adenosine deoxyribonucleotides de novo biosynthesis I
Evidence in the reference record: experimental

Summary (from the reference record of this pathway):
The first purine nucleotide that is synthesized de novo is IMP (IMP). IMP is converted to adenylo-succinate by the enzyme adenylosuccinate synthetase, and the later is converted to the first adenosine nucleotide, AMP (AMP), by the action of adenylosuccinate lyase. AMP is phosphorylated to ADP and subsequently to ATP. The first reaction is catalyzed by adenylate kinase. Reactions that convert ADP to ATP are numerous and found in multiple pathways, including fueling pathways such as anaerobic respiration, TCA-cycle based aerobic respiration, fermentation, and glycolysis. However, a major source for this conversion is the ATP synthase complex, which is membrane bound and utilizes the proton gradient across membranes to phosphorylate ADP. This is the reaction depicted in this pathway. ADP can also be converted to the deoxy form. In bacterial systems genetic studies indicate that the majority of de novo purine biosynthetic genes are unlinked but may act as a single unit of regulation controlled by the `purR' repressor protein [PMID 2404765].
